Path2Models BMID000000142508: Alanine, aspartate and glutamate metabolism
Organism: Candida orthopsilosis (strain 90-125)
29 reactions and 27 genes.
The model assigns no subsystems; reactions are grouped by the KEGG pathway of their KEGG reaction, so a group may be only a fragment of its pathway. Arrows are two-way because the pipeline did not curate directions.

1. 5-phosphoribosylamine:diphosphate phospho-alpha-D-ribosyltransferase (glutamate-amidating), EC 2.4.2.14
   H2O + L-glutamine zwitterion + 5-phosphoribosyl diphosphate <-> diphosphate(3-) + 5-phosphonato-D-ribosylaminium(1-) + L-glutamate  (intracellular)
   Genes: ADE4 [CORT_0A07550]
   KEGG R01072

2. hydrogen-carbonate:L-glutamine amido-ligase (ADP-forming, carbamate-phosphorylating), EC 6.3.5.5
   H2O + 2 ATP + L-glutamine zwitterion + bicarbonate <-> 2 H(+) + carbamoyl phosphate(2-) + 2 ADP + L-glutamate + phosphate  (intracellular)
   Genes: CPA2 [CORT_0A03070] or URA2 [CORT_0D03260] or CPA1 [CORT_0E01100]
   KEGG R00575

3. carbamoyl-phosphate:L-aspartate carbamoyltransferase, EC 2.1.3.2
   H(+) + N-carbamoyl-L-aspartate(2-) + phosphate <-> carbamoyl phosphate(2-) + L-aspartate(1-)  (intracellular)
   Genes: URA2 [CORT_0D03260]
   KEGG R01397

4. IMP:L-aspartate ligase (GDP-forming), EC 6.3.4.4
   H(+) + IMP(2-) + L-aspartate(1-) + GTP <-> 2 H(+) + GDP(2-) + N(6)-(1,2-dicarboxylatoethyl)-AMP(4-) + phosphate  (intracellular)
   Genes: ADE12 [CORT_0A03660]
   KEGG R01135

5. N6-(1,2-dicarboxyethyl)AMP AMP-lyase (fumarate-forming), EC 4.3.2.2
   AMP + fumarate(2-) <-> N(6)-(1,2-dicarboxylatoethyl)-AMP(4-)  (intracellular)
   Genes: ADE13 [CORT_0D05070]
   KEGG R01083

6. L-aspartate:L-glutamine amido-ligase (AMP-forming), EC 6.3.5.4
   H2O + ATP + L-glutamine zwitterion + L-aspartate(1-) <-> H(+) + diphosphate(3-) + AMP + L-asparagine zwitterion + L-glutamate  (intracellular)
   Genes: ASN1 [CORT_0C03270] or CORT_0D00700
   KEGG R00578

7. L-Asparagine amidohydrolase, EC 3.5.1.1, 3.5.1.38, 3.5.5.4
   NH4(+) + L-aspartate(1-) <-> L-asparagine zwitterion + H2O  (intracellular)
   Genes: CORT_0D00700 or ASN1 [CORT_0C03270]
   KEGG R00485

8. L-aspartate:ammonia ligase (AMP-forming), EC 6.3.1.1, 6.3.5.4
   H(+) + diphosphate(3-) + AMP + L-asparagine zwitterion <-> NH4(+) + ATP + L-aspartate(1-)  (intracellular)
   Genes: ASN1 [CORT_0C03270] or CORT_0D00700
   KEGG R00483

9. L-Aspartate:2-oxoglutarate aminotransferase, EC 2.6.1.1
   oxaloacetate + L-glutamate <-> 2-oxoglutarate + L-aspartate(1-)  (intracellular)
   Genes: AAT1 [CORT_0A05860] or AAT21 [CORT_0G02000] or ALT1 [CORT_0C03530]
   KEGG R00355

10. L-Alanine:2-oxoglutarate aminotransferase, EC 2.6.1.2
   pyruvate + L-glutamate <-> 2-oxoglutarate + L-alanine zwitterion  (intracellular)
   Genes: ALT1 [CORT_0C03530] or CORT_0H02390 or AAT1 [CORT_0A05860] or AAT21 [CORT_0G02000]
   KEGG R00258

11. L-Glutamate:NADP+ oxidoreductase (transaminating), EC 1.4.1.13
   H(+) + 2-oxoglutarate + L-glutamine zwitterion + NADPH <-> NADP(+) + 2 L-glutamate  (intracellular)
   Genes: GLT1 [CORT_0A06160] or GDH3 [CORT_0B01520] or GDH2 [CORT_0B05410]
   KEGG R00114

12. L-glutamate:NAD+ oxidoreductase (transaminating), EC 1.4.1.14
   H(+) + NADH(2-) + 2-oxoglutarate + L-glutamine zwitterion <-> NAD(+) + 2 L-glutamate  (intracellular)
   Genes: GLT1 [CORT_0A06160] or GDH3 [CORT_0B01520] or GDH2 [CORT_0B05410]
   KEGG R00093

13. L-glutamate:NAD+ oxidoreductase (deaminating), EC 1.4.1.2, 1.4.1.3, 1.4.1.4
   H2O + NAD(+) + L-glutamate <-> H(+) + NADH(2-) + NH4(+) + 2-oxoglutarate  (intracellular)
   Genes: GDH2 [CORT_0B05410] or GDH3 [CORT_0B01520] or GLT1 [CORT_0A06160]
   KEGG R00243

14. L-Glutamate:NADP+ oxidoreductase (deaminating), EC 1.4.1.13, 1.4.1.2, 1.4.1.3, 1.4.1.4
   H2O + NADP(+) + L-glutamate <-> H(+) + NH4(+) + 2-oxoglutarate + NADPH  (intracellular)
   Genes: GDH3 [CORT_0B01520] or GLT1 [CORT_0A06160] or GDH2 [CORT_0B05410]
   KEGG R00248

15. 4-aminobutanoate:2-oxoglutarate aminotransferase, EC 2.6.1.19
   4-oxobutanoate + L-glutamate <-> 4-aminobutanoate + 2-oxoglutarate  (intracellular)
   Genes: UGA1 [CORT_0A10390] or UGA11 [CORT_0A10730]
   KEGG R01648

16. L-glutamate 1-carboxy-lyase (4-aminobutanoate-forming), EC 4.1.1.15, 4.1.1.19
   H(+) + L-glutamate <-> CO(2) + 4-aminobutanoate  (intracellular)
   Genes: GAD1 [CORT_0A04600] or CORT_0D07340
   KEGG R00261

17. 4-aminobutyrate transaminase (pyruvate dependent), EC 2.6.1.-, 2.6.1.96
   4-oxobutanoate + L-alanine zwitterion <-> 4-aminobutanoate + pyruvate  (intracellular)
   Genes: UGA1 [CORT_0A10390] or UGA11 [CORT_0A10730]
   KEGG R10178

18. L-Alanine:glyoxylate aminotransferase, EC 2.6.1.44
   pyruvate + glycine <-> L-alanine zwitterion + glyoxylate  (intracellular)
   Genes: CORT_0H02390 or ALT1 [CORT_0C03530]
   KEGG R00369

19. L-Alanine:NAD+ oxidoreductase (deaminating), EC 1.4.1.1
   H2O + L-alanine zwitterion + NAD(+) <-> H(+) + NADH(2-) + NH4(+) + pyruvate  (intracellular)
   Genes: ALT1 [CORT_0C03530] or CORT_0H02390
   KEGG R00396

20. Succinate-semialdehyde:NAD+ oxidoreductase, EC 1.2.1.16, 1.2.1.24
   2 H(+) + NADH(2-) + succinate(2-) <-> 4-oxobutanoate + H2O + NAD(+)  (intracellular)
   Genes: UGA2 [CORT_0B08050] or CORT_0C03520
   KEGG R00713

21. (S)-1-pyrroline-5-carboxylate:NAD+ oxidoreductase, EC 1.5.1.-, 1.5.1.12
   2 H2O + (S)-1-pyrroline-5-carboxylate + NAD(+) <-> H(+) + NADH(2-) + L-glutamate  (intracellular)
   Genes: PUT2 [CORT_0F01570]
   KEGG R00707

22. L-Glutamate:ammonia ligase (ADP-forming), EC 6.3.1.2
   H(+) + L-glutamine zwitterion + ADP + phosphate <-> NH4(+) + ATP + L-glutamate  (intracellular)
   Genes: GLN1 [CORT_0D03450]
   KEGG R00253

23. (S)-1-pyrroline-5-carboxylate:NADP+ oxidoreductase, EC 1.5.1.12
   2 H2O + (S)-1-pyrroline-5-carboxylate + NADP(+) <-> H(+) + NADPH + L-glutamate  (intracellular)
   Genes: PUT2 [CORT_0F01570]
   KEGG R00708

24. L-glutamine:D-fructose-6-phosphate isomerase (deaminating), EC 2.6.1.16
   L-glutamine zwitterion + beta-D-fructofuranose 6-phosphate(2-) <-> 2-ammonio-2-deoxy-D-glucopyranose 6-phosphate(1-) + L-glutamate  (intracellular)
   Genes: GFA1 [CORT_0C04540] or NAG1 [CORT_0G00200]
   KEGG R00768

25. L-Glutamine amidohydrolase, EC 1.4.1.13, 1.4.7.1, 3.5.1.2, 3.5.1.38, 4.3.3.6, 6.3.5.4, 6.3.5.5
   H2O + L-glutamine zwitterion <-> NH4(+) + L-glutamate  (intracellular)
   Genes: GLN1 [CORT_0D03450]
   KEGG R00256

26. Succinate-semialdehyde:NADP+ oxidoreductase, EC 1.2.1.16, 1.2.1.79
   2 H(+) + succinate(2-) + NADPH <-> 4-oxobutanoate + H2O + NADP(+)  (intracellular)
   Genes: UGA2 [CORT_0B08050] or CORT_0C03520
   KEGG R00714

27. L-alanine:oxaloacetate aminotransferase, EC 2.6.1.12
   pyruvate + L-aspartate(1-) <-> L-alanine zwitterion + oxaloacetate  (intracellular)
   Genes: ALT1 [CORT_0C03530] or CORT_0H02390
   KEGG R00400

28. L-Citrulline:L-aspartate ligase (AMP-forming), EC 6.3.4.5
   H(+) + diphosphate(3-) + AMP + (N(omega)-L-arginino)succinate(1-) <-> L-citrulline zwitterion + ATP + L-aspartate(1-)  (intracellular)
   Genes: ARG1 [CORT_0A04110]
   KEGG R01954

29. 2-(Nomega-L-arginino)succinate arginine-lyase (fumarate-forming), EC 4.3.2.1
   L-argininium(1+) + fumarate(2-) <-> (N(omega)-L-arginino)succinate(1-)  (intracellular)
   Genes: ARG4 [CORT_0G03950]
   KEGG R01086